AGORA2 Lachnospiraceae nov ERR1022289: Tyrosine metabolism
Organism: Lachnospiraceae nov ERR1022289
3 reactions and 4 genes.
Reactions are grouped by the subsystem they have in other AGORA2 strains.

1. prephenate dehydrogenase (PPND), EC 1.3.1.12
   NAD+ + Prephenate -> 3-(4-hydroxyphenyl)pyruvate + CO2 + NADH  (cytoplasm)
   Genes: ERR1022289.contigs.RAST.CDS.2835

2. Tyrosine Transaminase (TYRTA), EC 2.6.1.1, 2.6.1.5, 2.6.1.57, 2.6.1.9
   2-Oxoglutarate + L-tyrosine <-> 3-(4-hydroxyphenyl)pyruvate + L-glutamate  (cytoplasm)
   Genes: ERR1022289.contigs.RAST.CDS.2241 or ERR1022289.contigs.RAST.CDS.1049 or ERR1022289.contigs.RAST.CDS.1049 or (ERR1022289.contigs.RAST.CDS.1048 and unknown gene)

3. PrephenateNADP+ oxidoreductase(decarboxylating) (PPND2), EC 1.3.1.13
   NADP+ + Prephenate -> 3-(4-hydroxyphenyl)pyruvate + CO2 + NADPH  (cytoplasm)
   Genes: ERR1022289.contigs.RAST.CDS.2835